Biotin biosynthesis in Corallococcus coralloides DSM 2259

Class: Cofactor biosynthesis. Proteins placed by automatic annotation (unreviewed entries).

Sub-pathway: 7,8-diaminononanoate from 8-amino-7-oxononanoate (SAM route)
Step 1 of 1: adenosylmethionine--8-amino-7-oxononanoate transaminase (EC 2.6.1.62). Genes: bioA (COCOR_07713, H8MT66)
  (8S)-8-amino-7-oxononanoate + S-adenosyl-L-methionine = S-adenosyl-4-methylsulfanyl-2-oxobutanoate + (7R,8S)-7,8-diammoniononanoate [RHEA:16861]

Sub-pathway: biotin from 7,8-diaminononanoate
Step 1 of 2: dethiobiotin synthase (EC 6.3.3.3). Genes: bioD (COCOR_01167, H8MPD5)
  (7R,8S)-7,8-diammoniononanoate + CO2 + ATP = (4R,5S)-dethiobiotin + ADP + phosphate + 3 H(+) [RHEA:15805]
Step 2 of 2: biotin synthase (EC 2.8.1.6). Genes: bioB (COCOR_01165, H8MPD3)
  (4R,5S)-dethiobiotin + (sulfur carrier)-SH + 2 reduced [2Fe-2S]-[ferredoxin] + 2 S-adenosyl-L-methionine = (sulfur carrier)-H + biotin + 2 5'-deoxyadenosine + 2 L-methionine + 2 oxidized [2Fe-2S]-[ferredoxin] [RHEA:22060]

Not placed at a step:
Member: 8-amino-7-oxononanoate synthase (EC 2.3.1.47). Genes: bioF (COCOR_01166, H8MPD4)
  6-carboxyhexanoyl-[ACP] + L-alanine + H(+) = (8S)-8-amino-7-oxononanoate + holo-[ACP] + CO2 [RHEA:42288]
